Organism: Singulisphaera acidiphila DSM 18658. Proteins placed by automatic annotation (unreviewed entries).

Sub-pathway: chorismate from D-erythrose 4-phosphate and phosphoenolpyruvate
Step 2 of 7: 3-dehydroquinate synthase (EC 4.2.3.4). Genes: aroB (Sinac_6403, L0DNQ7)
  7-phospho-2-dehydro-3-deoxy-D-arabino-heptonate = 3-dehydroquinate + phosphate [RHEA:21968]
Step 3 of 7: 3-dehydroquinate dehydratase (EC 4.2.1.10); shikimate dehydrogenase (NADP(+)) (EC 1.1.1.25). Genes: aroD (Sinac_2633, L0DDK6)
  3-dehydroquinate = 3-dehydroshikimate + H2O [RHEA:21096]
  shikimate + NADP(+) = 3-dehydroshikimate + NADPH + H(+) [RHEA:17737]
Step 4 of 7: shikimate dehydrogenase (NADP(+)) (EC 1.1.1.25). Genes: aroE (Sinac_6731, L0DQ30)
  shikimate + NADP(+) = 3-dehydroshikimate + NADPH + H(+) [RHEA:17737]
Step 5 of 7: shikimate kinase (EC 2.7.1.71). Genes: aroK (Sinac_2634, L0DE66)
  shikimate + ATP = 3-phosphoshikimate + ADP + H(+) [RHEA:13121]
Step 6 of 7: 3-phosphoshikimate 1-carboxyvinyltransferase (EC 2.5.1.19). Genes: aroA (Sinac_5675, L0DM93)
  3-phosphoshikimate + phosphoenolpyruvate = 5-O-(1-carboxyvinyl)-3-phosphoshikimate + phosphate [RHEA:21256]
Step 7 of 7: chorismate synthase (EC 4.2.3.5). Genes: aroC (Sinac_5970, L0DN33)
  5-O-(1-carboxyvinyl)-3-phosphoshikimate = chorismate + phosphate [RHEA:21020]

Pathway: chorismate biosynthesis (metabolic intermediate biosynthesis) in Singulisphaera acidiphila DSM 18658.
